# Cell wall organisation > pectin > homogalacturonan > modification and degradation

Organism: Daucus carota
Source: MapMan bin assignment (PLAZA 5.0)

Cell wall organisation > pectin > homogalacturonan > modification and degradation > pectin methylesterase (92):
DCAR_024702, DCAR_016089, DCAR_022135, DCAR_014626, DCAR_030500, DCAR_022649, DCAR_002481, DCAR_002514, DCAR_025175, DCAR_020195, DCAR_003368, DCAR_030499, DCAR_022136, DCAR_028537, DCAR_005786, DCAR_001692, DCAR_029378, DCAR_014546, DCAR_005734, DCAR_025095, DCAR_012382, DCAR_002852, DCAR_029380, DCAR_028535, DCAR_000476,
DCAR_012378, DCAR_022134, DCAR_029382, DCAR_022648, DCAR_001695, DCAR_031488, DCAR_030504, DCAR_012037, DCAR_003371, DCAR_012379, DCAR_029381, DCAR_009418, DCAR_002482, DCAR_009415, DCAR_015873, DCAR_024784, DCAR_029159, DCAR_002685, DCAR_031489, DCAR_002550, DCAR_000129, DCAR_019718, DCAR_023862, DCAR_013224, DCAR_028581,
DCAR_010487, DCAR_022137, DCAR_008546, DCAR_018322, DCAR_030246, DCAR_027054, DCAR_023588, DCAR_007317, DCAR_018102, DCAR_012381, DCAR_026943, DCAR_029160, DCAR_011080, DCAR_001359, DCAR_002853, DCAR_024775, DCAR_002854, DCAR_001360, DCAR_012380, DCAR_011906, DCAR_028536, DCAR_024820, DCAR_026608, DCAR_020912, DCAR_022981,
DCAR_020913, DCAR_026706, DCAR_018321, DCAR_030454, DCAR_023371, DCAR_001693, DCAR_002138, DCAR_024785, DCAR_024787, DCAR_017342, DCAR_030503, DCAR_030470, DCAR_027774, DCAR_028163, DCAR_020320, DCAR_020914, DCAR_030501

Identifier: 21.3.1.2
Parent bin: Cell wall organisation > pectin > homogalacturonan
Child terms with annotated genes: Cell wall organisation > pectin > homogalacturonan > modification and degradation > pectin methylesterase (92)
